Pathway: Pentose phosphate pathway - Pseudomonas cucumis
KEGG pathway pcuc00030
Organism: Pseudomonas cucumis (Prokaryotes > Bacteria > other Gammaproteobacteria > Pseudomonas)
Projected from a reference pathway through KEGG orthologs, so not all of it need apply to this organism.
Only part of this genome's gene assignments is listed here.
Class: Metabolism > Carbohydrate metabolism

## Pentose phosphate pathway (Pentose phosphate cycle) (module M00004, complete in this genome)
1. beta-D-Glucose 6-phosphate => D-Glucono-1,5-lactone 6-phosphate. beta-D-Glucose 6-phosphate + NADP+ <=> D-Glucono-1,5-lactone 6-phosphate + NADPH + H+ (R02736, EC 1.1.1.363, 1.1.1.49). Catalysed by glucose-6-phosphate 1-dehydrogenase: zwf (PSH97_13510), zwf (PSH97_21270). Alternatively: beta-D-Glucose 6-phosphate + NAD+ <=> D-Glucono-1,5-lactone 6-phosphate + NADH + H+ (R10907, EC 1.1.1.363). Catalysed by glucose-6-phosphate 1-dehydrogenase: zwf.
2. D-Glucono-1,5-lactone 6-phosphate => 6-Phospho-D-gluconate. D-Glucono-1,5-lactone 6-phosphate + H2O <=> 6-Phospho-D-gluconate (R02035, EC 3.1.1.31). Catalysed by 6-phosphogluconolactonase: pgl (PSH97_21265); 6-phosphogluconolactonase: PSH97_12865.
3. 6-Phospho-D-gluconate => D-Ribulose 5-phosphate. 6-Phospho-D-gluconate + NADP+ <=> D-Ribulose 5-phosphate + CO2 + NADPH + H+ (R01528, EC 1.1.1.44). Catalysed by 6-phosphogluconate dehydrogenase: gnd (PSH97_13505). Alternatively: 6-Phospho-D-gluconate + NAD+ <=> D-Ribulose 5-phosphate + CO2 + NADH + H+ (R10221, EC 1.1.1.343). Catalysed by 6-phosphogluconate dehydrogenase: gnd.
4. D-Ribulose 5-phosphate <=> D-Xylulose 5-phosphate (R01529, EC 5.1.3.1). Catalysed by ribulose-phosphate 3-epimerase: rpe (PSH97_25365).
5. From the product of step 3: D-Ribulose 5-phosphate <=> D-Ribose 5-phosphate. D-Ribose 5-phosphate <=> D-Ribulose 5-phosphate (R01056, EC 5.3.1.6). Catalysed by ribose 5-phosphate isomerase A: rpiA (PSH97_26645).
6. D-Ribose 5-phosphate + D-Xylulose 5-phosphate <=> Sedoheptulose 7-phosphate + D-Glyceraldehyde 3-phosphate. Sedoheptulose 7-phosphate + D-Glyceraldehyde 3-phosphate <=> D-Ribose 5-phosphate + D-Xylulose 5-phosphate (R01641, EC 2.2.1.1). Catalysed by transketolase: tkt (PSH97_26065).
7. Sedoheptulose 7-phosphate + D-Glyceraldehyde 3-phosphate <=> D-Erythrose 4-phosphate + D-Fructose 6-phosphate (R08575, EC 2.2.1.2). Catalysed by transaldolase: tal (PSH97_09710).
8. D-Erythrose 4-phosphate + D-Xylulose 5-phosphate <=> D-Fructose 6-phosphate + D-Glyceraldehyde 3-phosphate. D-Fructose 6-phosphate + D-Glyceraldehyde 3-phosphate <=> D-Erythrose 4-phosphate + D-Xylulose 5-phosphate (R01067, EC 2.2.1.1). Catalysed by transketolase: tkt.
9. D-Fructose 6-phosphate <=> alpha-D-Glucose 6-phosphate. alpha-D-Glucose 6-phosphate <=> D-Fructose 6-phosphate (R13199, EC 5.3.1.9). Catalysed by glucose-6-phosphate isomerase: pgi (PSH97_23725).
10. alpha-D-Glucose 6-phosphate <=> beta-D-Glucose 6-phosphate (R02739, EC 5.3.1.9). Catalysed by glucose-6-phosphate isomerase: pgi.

## Entner-Doudoroff pathway, glucose-6P => glyceraldehyde-3P + pyruvate (module M00008, complete in this genome)
1. beta-D-Glucose 6-phosphate => D-Glucono-1,5-lactone 6-phosphate. Reaction R02736 (zwf), as in step 1 of module M00004.
2. D-Glucono-1,5-lactone 6-phosphate => 6-Phospho-D-gluconate. Reaction R02035 (pgl, PSH97_12865), as in step 2 of module M00004.
3. 6-Phospho-D-gluconate => 2-Dehydro-3-deoxy-6-phospho-D-gluconate. 6-Phospho-D-gluconate <=> 2-Dehydro-3-deoxy-6-phospho-D-gluconate + H2O (R02036, EC 4.2.1.12). Catalysed by phosphogluconate dehydratase: edd (PSH97_21330).
4. 2-Dehydro-3-deoxy-6-phospho-D-gluconate <=> D-Glyceraldehyde 3-phosphate + Pyruvate (R05605, EC 4.1.2.14). Catalysed by 2-dehydro-3-deoxyphosphogluconate aldolase / (4S)-4-hydroxy-2-oxoglutarate aldolase: PSH97_21260.

## Further reactions
* D-Fructose 1,6-bisphosphate <=> D-Glyceraldehyde 3-phosphate. D-Fructose 1,6-bisphosphate <=> Glycerone phosphate + D-Glyceraldehyde 3-phosphate (R01068, EC 4.1.2.13). Catalysed by fructose-bisphosphate aldolase, class II: fba (PSH97_26040).
* D-Ribose 5-phosphate <=> 5-Phospho-alpha-D-ribose 1-diphosphate. ATP + D-Ribose 5-phosphate <=> AMP + 5-Phospho-alpha-D-ribose 1-diphosphate (R01049, EC 2.7.6.1). Catalysed by ribose-phosphate pyrophosphokinase: PSH97_14575, PSH97_23425.
* 2-Dehydro-3-deoxy-D-gluconate => 2-Dehydro-3-deoxy-6-phospho-D-gluconate. ATP + 2-Dehydro-3-deoxy-D-gluconate <=> ADP + 2-Dehydro-3-deoxy-6-phospho-D-gluconate (R01541, EC 2.7.1.45). Catalysed by 2-dehydro-3-deoxygluconokinase: PSH97_16290.
* 6-Phospho-D-gluconate => 6-Phospho-2-dehydro-D-gluconate. 6-Phospho-D-gluconate + NAD+ <=> 6-Phospho-2-dehydro-D-gluconate + NADH + H+ (R02032, EC 1.1.1.43). Catalysed by phosphogluconate 2-dehydrogenase: PSH97_14565.
* 6-Phospho-D-gluconate => 6-Phospho-2-dehydro-D-gluconate. 6-Phospho-D-gluconate + NADP+ <=> 6-Phospho-2-dehydro-D-gluconate + NADPH + H+ (R02034, EC 1.1.1.43). Catalysed by phosphogluconate 2-dehydrogenase: PSH97_14565.
* D-Xylulose 5-phosphate => D-Glyceraldehyde 3-phosphate. D-Xylulose 5-phosphate + Orthophosphate <=> Acetyl phosphate + D-Glyceraldehyde 3-phosphate + H2O (R01621, EC 4.1.2.9). Catalysed by xylulose-5-phosphate/fructose-6-phosphate phosphoketolase: PSH97_17810.
* D-Glyceraldehyde 3-phosphate => 3-Phospho-D-glycerate. D-Glyceraldehyde 3-phosphate + NADP+ + H2O <=> 3-Phospho-D-glycerate + NADPH + H+ (R01058, EC 1.2.1.9). Catalysed by glyceraldehyde-3-phosphate dehydrogenase (NADP+): PSH97_16505.
* D-Fructose 1,6-bisphosphate => D-Fructose 6-phosphate. D-Fructose 1,6-bisphosphate + H2O <=> D-Fructose 6-phosphate + Orthophosphate (R00762, EC 3.1.3.11). Catalysed by fructose-1,6-bisphosphatase I: PSH97_01640.
* alpha-D-Glucose 6-phosphate <=> beta-D-Fructose 6-phosphate (R02740, EC 5.3.1.9). Catalysed by glucose-6-phosphate isomerase: pgi.
* D-Gluconic acid => 6-Phospho-D-gluconate. ATP + D-Gluconic acid <=> ADP + 6-Phospho-D-gluconate (R01737, EC 2.7.1.12). Catalysed by gluconokinase: PSH97_21155.
* D-Gluconic acid <=> 2-Keto-D-gluconic acid. D-Gluconic acid + NADP+ <=> 2-Keto-D-gluconic acid + NADPH + H+ (R01739, EC 1.1.1.215). Catalysed by glyoxylate/hydroxypyruvate/2-ketogluconate reductase: PSH97_04530.
* 2-Keto-D-gluconic acid => 6-Phospho-2-dehydro-D-gluconate. ATP + 2-Keto-D-gluconic acid <=> ADP + 6-Phospho-2-dehydro-D-gluconate (R02658, EC 2.7.1.13). Catalysed by dehydrogluconokinase: PSH97_14555.
* D-Glycerate => 2-Phospho-D-glycerate. D-Glycerate + ATP <=> 2-Phospho-D-glycerate + ADP (R08572, EC 2.7.1.165). Catalysed by glycerate 2-kinase: PSH97_08215.
* D-Ribose <=> D-Ribose 5-phosphate. ATP + D-Ribose <=> ADP + D-Ribose 5-phosphate (R01051, EC 2.7.1.15). Catalysed by ribokinase: rbsK (PSH97_10130).
* alpha-D-Ribose 1-phosphate <=> D-Ribose 5-phosphate (R01057, EC 5.4.2.2). Catalysed by phosphoglucomutase: pgm (PSH97_13875).
* 2-Amino-2-deoxy-D-gluconate => 2-Dehydro-3-deoxy-D-gluconate. 2-Amino-2-deoxy-D-gluconate <=> 2-Dehydro-3-deoxy-D-gluconate + Ammonia (R01544, EC 4.3.1.9). Catalysed by glucosaminate ammonia-lyase: trxB (PSH97_04330).
* Deoxyribose <=> 2-Deoxy-D-ribose 5-phosphate. 2-Deoxy-D-ribose 5-phosphate + ADP <=> Deoxyribose + ATP (R02750, EC 2.7.1.15). Catalysed by ribokinase: rbsK.
* D-Glucose => D-Glucono-1,5-lactone. D-Glucose + Ubiquinone <=> D-Glucono-1,5-lactone + Ubiquinol (R06620, EC 1.1.5.2). Catalysed by quinoprotein glucose dehydrogenase: PSH97_22445.

## Modules complete in this genome
* Pentose phosphate pathway (Pentose phosphate cycle) (M00004)
* PRPP biosynthesis, ribose-5P => PRPP (M00005)
* Pentose phosphate pathway, oxidative phase, glucose-6P => ribulose-5P (M00006)
* Pentose phosphate pathway, non-oxidative phase, fructose-6P => ribose-5P (M00007)
* Entner-Doudoroff pathway, glucose-6P => glyceraldehyde-3P + pyruvate (M00008)
